IMP biosynthesis via salvage pathway in Suicoccus acidiformans

Class: Purine metabolism. Proteins placed by automatic annotation (unreviewed entries).

Sub-pathway: IMP from hypoxanthine
Step 1 of 1: hypoxanthine phosphoribosyltransferase (EC 2.4.2.8). Genes: hpt (CL176_11310, A0A347WN78)
  GMP + diphosphate = guanine + 5-phospho-alpha-D-ribose 1-diphosphate [RHEA:25424]
  IMP + diphosphate = hypoxanthine + 5-phospho-alpha-D-ribose 1-diphosphate [RHEA:17973]
